MapMan bin: Carbohydrate metabolism > sucrose metabolism > translocation > sucrose transporter
Species: Manihot esculenta
Database: MapMan bin assignment (MapMan store resource 540)
Identifier: 3.1.3.1
Parent bin: Carbohydrate metabolism > sucrose metabolism > translocation

Genes assigned to this bin (1):
- LOC110615332 (sucrose transport protein SUC3)
